MapMan bin: Protein biosynthesis > ribosome biogenesis > large ribosomal subunit (LSU) > LSU processome > pre-60S ribosomal subunit nuclear assembly > assembly factor (NOP15)
Species: Pisum sativum
Database: MapMan bin assignment (PLAZA 5.0)
Identifier: 17.1.2.2.1.7
Parent bin: Protein biosynthesis > ribosome biogenesis > large ribosomal subunit (LSU) > LSU processome > pre-60S ribosomal subunit nuclear assembly

Genes assigned to this bin (1):
- Psat6g221600
